Pathway: Novobiocin biosynthesis - Phenylobacterium zucineum
KEGG pathway pzu00401
Organism: Phenylobacterium zucineum (Prokaryotes > Bacteria > Alphaproteobacteria > Phenylobacterium)
The steps and any description are KEGG's general ones. This genome's genes are matched to them by orthology.
Class: Metabolism > Biosynthesis of other secondary metabolites

[Reactions]
L-Tyrosine <=> 3-(4-Hydroxyphenyl)pyruvate. L-Tyrosine + 2-Oxoglutarate <=> 3-(4-Hydroxyphenyl)pyruvate + L-Glutamate (R00734, EC 2.6.1.1, 2.6.1.9). Catalysed by aspartate aminotransferase: asp (PHZ_c2292); histidinol-phosphate aminotransferase: hisC (PHZ_c2751).
